One subsystem of Nostoc_muscorum_FACHB-395_SEED_model (elenagasl/regolith-fertilization-models), a genome-scale metabolic model of Desmonostoc muscorum: 9 reactions and 5 genes.
The model file names no subsystems; reactions are grouped by the subsystem or pathway that their identifiers have in BiGG, VMH, KEGG or MetaCyc, so a group may be only a fragment of its pathway.

1. 5-methyltetrahydrofolate:NADP+ oxidoreductase, EC 1.5.1.20
   NADP + 5-Methyltetrahydrofolate <=> NADPH + H+ + 5-10-Methylenetetrahydrofolate  (cytosol_0)
   Genes: fig|2692907.3.peg.5931

2. 5,10-methylenetetrahydrofolate:NADP+ oxidoreductase, EC 1.5.1.5
   NADP + 5-10-Methylenetetrahydrofolate <=> NADPH + 5-10-Methenyltetrahydrofolate  (cytosol_0)
   Genes: fig|2692907.3.peg.6687 and fig|2692907.3.peg.6687

3. 5,10-Methenyltetrahydrofolate 5-hydrolase(decyclizing), EC 3.5.4.9
   H2O + 5-10-Methenyltetrahydrofolate <=> H+ + 10-Formyltetrahydrofolate  (cytosol_0)
   Genes: fig|2692907.3.peg.6687 and fig|2692907.3.peg.6687

4. rxn03005, EC 2.1.2.2
   2 H+ + Tetrahydrofolate + N-Formyl-GAR <=> H2O + 5-10-Methenyltetrahydrofolate + GAR  (cytosol_0)
   Genes: fig|2692907.3.peg.1329

5. S Aminomethyldihydrolipoylprotein 6S tetrahydrofolate aminomethyltransferase ammonia forming, EC 2.1.2.10
   H2O + 5-10-Methenyltetrahydrofolate <=> H+ + 5-Formyltetrahydrofolate  (cytosol_0)
   Genes: fig|2692907.3.peg.1329

6. 5-Formyltetrahydrofolate:L-glutamate N-formiminotransferase, EC 2.1.2.5
   L-Glutamate + 5-Formyltetrahydrofolate <=> H+ + Tetrahydrofolate + N-Formyl-L-glutamate  (cytosol_0)
   Genes: fig|2692907.3.peg.6545

7. 5-Formyltetrahydrofolate cyclo-ligase (ADP-forming), EC 6.3.3.2
   ATP + 5-Formyltetrahydrofolate => ADP + Phosphate + 5-10-Methenyltetrahydrofolate  (cytosol_0)
   Genes: fig|2692907.3.peg.5443

8. 5-methyltetrahydrofolate:NAD+ oxidoreductase, EC 1.5.1.20
   NAD + 5-Methyltetrahydrofolate <=> NADH + H+ + 5-10-Methylenetetrahydrofolate  (cytosol_0)
   Genes: fig|2692907.3.peg.5931

9. 5,6,7,8-Tetrahydrofolate:NAD+ oxidoreductase, EC 1.5.1.3
   2 NADH + Folate + 2 H+ => 2 NAD + Tetrahydrofolate  (cytosol_0)
   Genes: unknown gene

Genes: fig|2692907.3.peg.5931, fig|2692907.3.peg.6687, fig|2692907.3.peg.6545, fig|2692907.3.peg.5443, fig|2692907.3.peg.1329

Subsystem: One carbon pool by folate